Proteasomal Pup-dependent pathway in Cellulosimicrobium cellulans F16

Class: Protein degradation. Proteins placed by automatic annotation (unreviewed entries).

Other members. Genes: prcA (M768_12675, A0A0M0F676), prcB (M768_12670, A0A0M0F679), M768_12665 (A0A0M0F6H7), pafA (M768_12680, A0A0M0F797)
